Clusters of the STRING functional association network
Organism: Eucalyptus grandis
Each line gives the genes, then the name.

A0A058ZS88, EUGRSUZ_L01630, EUGRSUZ_K02222, EUGRSUZ_K02494, EUGRSUZ_K02271, EUGRSUZ_K02542, EUGRSUZ_K02540, EUGRSUZ_J00026, EUGRSUZ_J00024, EUGRSUZ_J01393, EUGRSUZ_J01392, EUGRSUZ_J01765, EUGRSUZ_J02969, EUGRSUZ_J02587, EUGRSUZ_I02168, A0A059AVJ8, EUGRSUZ_H01390, EUGRSUZ_H02546, EUGRSUZ_H02475, EUGRSUZ_G00712, EUGRSUZ_G01835, EUGRSUZ_G02321, EUGRSUZ_G02187, EUGRSUZ_F00216, EUGRSUZ_F01559, EUGRSUZ_F04140, EUGRSUZ_E00226, EUGRSUZ_E00284, EUGRSUZ_E04108, EUGRSUZ_E04247, EUGRSUZ_D00881, EUGRSUZ_D02327, EUGRSUZ_C00135, A0A059CTG4, EUGRSUZ_B00629, EUGRSUZ_B00725, EUGRSUZ_B00628, EUGRSUZ_B02902, EUGRSUZ_B02673, EUGRSUZ_B02953, EUGRSUZ_B03276, EUGRSUZ_B03274, EUGRSUZ_B03602, EUGRSUZ_A00190, A0A059DDZ0, EUGRSUZ_A01851, EUGRSUZ_A01715, EUGRSUZ_A02239 -> Mixed, incl. COBRA, plant, and Auxin efflux carrier, plant type
A0A058ZS88, EUGRSUZ_L01630, EUGRSUZ_K02222, EUGRSUZ_K02494, EUGRSUZ_K02271, EUGRSUZ_K02542, EUGRSUZ_K02540, EUGRSUZ_J00026, EUGRSUZ_J00024, EUGRSUZ_J01393, EUGRSUZ_J01392, EUGRSUZ_J01765, EUGRSUZ_J02587, EUGRSUZ_I02168, A0A059AVJ8, EUGRSUZ_H01390, EUGRSUZ_H02546, EUGRSUZ_H02475, EUGRSUZ_G00712, EUGRSUZ_G01835, EUGRSUZ_G02321, EUGRSUZ_G02187, EUGRSUZ_F01559, EUGRSUZ_F04140, EUGRSUZ_E00226, EUGRSUZ_E04108, EUGRSUZ_E04247, EUGRSUZ_D02327, EUGRSUZ_C00135, A0A059CTG4, EUGRSUZ_B00629, EUGRSUZ_B00725, EUGRSUZ_B00628, EUGRSUZ_B02902, EUGRSUZ_B02673, EUGRSUZ_B02953, EUGRSUZ_B03602, EUGRSUZ_A00190, A0A059DDZ0, EUGRSUZ_A01851, EUGRSUZ_A01715, EUGRSUZ_A02239 -> Mixed, incl. COBRA, plant, and Auxin efflux carrier, plant type
A0A058ZS88, EUGRSUZ_L01630, EUGRSUZ_K02222, EUGRSUZ_K02494, EUGRSUZ_K02542, EUGRSUZ_K02540, EUGRSUZ_J00026, EUGRSUZ_J00024, EUGRSUZ_J01393, EUGRSUZ_J01765, A0A059AVJ8, EUGRSUZ_H01390, EUGRSUZ_G00712, EUGRSUZ_G01835, EUGRSUZ_G02321, EUGRSUZ_G02187, EUGRSUZ_F01559, EUGRSUZ_F04140, EUGRSUZ_E00226, EUGRSUZ_E04108, EUGRSUZ_E04247, EUGRSUZ_C00135, A0A059CTG4, EUGRSUZ_B00629, EUGRSUZ_B00628, EUGRSUZ_B02902, EUGRSUZ_B02673, EUGRSUZ_B03602, EUGRSUZ_A00190, A0A059DDZ0, EUGRSUZ_A01851, EUGRSUZ_A02239 -> Mixed, incl. COBRA, plant, and Auxin efflux carrier, plant type
A0A058ZS88, EUGRSUZ_L01630, EUGRSUZ_K02222, EUGRSUZ_K02494, EUGRSUZ_K02542, EUGRSUZ_J00024, EUGRSUZ_J01393, EUGRSUZ_H01390, EUGRSUZ_G00712, EUGRSUZ_G01835, EUGRSUZ_G02321, EUGRSUZ_G02187, EUGRSUZ_F01559, EUGRSUZ_F04140, EUGRSUZ_E00226, EUGRSUZ_C00135, A0A059CTG4, EUGRSUZ_B00629, EUGRSUZ_B00628, EUGRSUZ_B02673, EUGRSUZ_B03602, A0A059DDZ0, EUGRSUZ_A01851, EUGRSUZ_A02239 -> Mixed, incl. COBRA, plant, and Microtubule-associated protein 70
A0A058ZS88, EUGRSUZ_L01630, EUGRSUZ_K02222, EUGRSUZ_K02542, EUGRSUZ_G00712, EUGRSUZ_G01835, EUGRSUZ_F01559, EUGRSUZ_F04140, EUGRSUZ_C00135, EUGRSUZ_B02673, EUGRSUZ_B03602, EUGRSUZ_A01851 -> Mixed, incl. Escherichia coli YhbY is associated with pre-50S ribosomal subunits, which implies a function in ribosome assembly. GFP fused to a single-domain CRM protein from maize localises to the nucleolus, suggesting that an analogous activity may have been ..., and Microtubule-associated protein 70
EUGRSUZ_L01630, EUGRSUZ_K02222, EUGRSUZ_K02542, EUGRSUZ_G00712, EUGRSUZ_C00135, EUGRSUZ_B02673, EUGRSUZ_A01851 -> Mixed, incl. Microtubule-associated protein 70, and Glycosyltransferase 34
EUGRSUZ_H01390, A0A059CTG4, EUGRSUZ_B00628, A0A059DDZ0, EUGRSUZ_A02239 -> Mixed, incl. Microtubule-associated protein 70, and Cell wall beta-glucan biosynthetic process
EUGRSUZ_K02540, EUGRSUZ_J00026, A0A059AVJ8, EUGRSUZ_E04108, EUGRSUZ_E04247, EUGRSUZ_B02902, EUGRSUZ_A00190 -> Mixed, incl. Transcription factor bHLH91-like, and COBRA, plant
EUGRSUZ_J02587, EUGRSUZ_I02168, EUGRSUZ_H02546, EUGRSUZ_H02475, EUGRSUZ_B00725, EUGRSUZ_B02953 -> Mixed, incl. Protein O-linked fucosylation, and B-cell receptor-associated protein 29/31
EUGRSUZ_I01908, EUGRSUZ_H04814, EUGRSUZ_F01575, EUGRSUZ_E01014, EUGRSUZ_E00962, EUGRSUZ_E00951, EUGRSUZ_E02343, EUGRSUZ_C01931, A0A059CX00, EUGRSUZ_A01445, EUGRSUZ_A02764 -> Mixed, incl. ABI family, and CUE domain
EUGRSUZ_I01908, EUGRSUZ_H04814, EUGRSUZ_F01575, EUGRSUZ_E00951, EUGRSUZ_A01445 -> Mixed, incl. Regulation of asymmetric cell division, and Homeodomain, ZF-HD class
EUGRSUZ_J00939, EUGRSUZ_J00917, EUGRSUZ_J01232, EUGRSUZ_J01774, EUGRSUZ_A01725 -> Protein of unknown function DUF604, and Zinc finger, double-stranded RNA binding
EUGRSUZ_K01643, EUGRSUZ_K01614, EUGRSUZ_H04824, EUGRSUZ_G02341, EUGRSUZ_G03217, EUGRSUZ_F03732, EUGRSUZ_E01922, EUGRSUZ_C00872, EUGRSUZ_C03423, EUGRSUZ_A02033, EUGRSUZ_A02240, EUGRSUZ_A02268 -> Regulatory protein NPR, central domain, and Seed dormancy control
EUGRSUZ_K01643, EUGRSUZ_H04824, EUGRSUZ_F03732, EUGRSUZ_E01922, EUGRSUZ_C00872, EUGRSUZ_C03423 -> NPR1/NIM1-like, C-terminal, and Seed dormancy control
EUGRSUZ_K01522, EUGRSUZ_K01368, EUGRSUZ_K02322, EUGRSUZ_K02359, EUGRSUZ_K02567, EUGRSUZ_K03370, A0A059AA85, EUGRSUZ_J00796, EUGRSUZ_J00738, EUGRSUZ_J01659, EUGRSUZ_H01190, EUGRSUZ_H04398, EUGRSUZ_H04658, EUGRSUZ_G00207, A0A059BF09, EUGRSUZ_G02452, EUGRSUZ_F00581, A0A059BNJ3, EUGRSUZ_F01507, EUGRSUZ_F01630, EUGRSUZ_F02505, EUGRSUZ_F03110, EUGRSUZ_E00328, EUGRSUZ_E00283, EUGRSUZ_E01093, EUGRSUZ_E01747, EUGRSUZ_D01710, EUGRSUZ_C01125, A0A059CW07, EUGRSUZ_B00050, EUGRSUZ_B01529, MLO-20, EUGRSUZ_B03001, EUGRSUZ_B03855, EUGRSUZ_A02474 -> Mostly uncharacterized, incl. Zinc finger protein GIS3/ZFP5/ZFP6, and Zf-FLZ domain
EUGRSUZ_K01522, EUGRSUZ_K02359, EUGRSUZ_K02567, EUGRSUZ_K03370, EUGRSUZ_J00796, EUGRSUZ_J00738, EUGRSUZ_J01659, EUGRSUZ_H04398, EUGRSUZ_H04658, EUGRSUZ_G02452, A0A059BNJ3, EUGRSUZ_F01630, EUGRSUZ_F02505, EUGRSUZ_E00328, EUGRSUZ_E01093, EUGRSUZ_D01710, EUGRSUZ_C01125, A0A059CW07, EUGRSUZ_B00050, EUGRSUZ_B03001, EUGRSUZ_B03855, EUGRSUZ_A02474 -> Mostly uncharacterized, incl. Zinc finger protein GIS3/ZFP5/ZFP6, and Zf-FLZ domain
EUGRSUZ_K01522, EUGRSUZ_K02567, EUGRSUZ_K03370, EUGRSUZ_J01659, EUGRSUZ_H04658, EUGRSUZ_G02452, A0A059BNJ3, EUGRSUZ_F01630, EUGRSUZ_F02505, EUGRSUZ_E00328, EUGRSUZ_E01093, EUGRSUZ_D01710, A0A059CW07, EUGRSUZ_B00050, EUGRSUZ_B03001, EUGRSUZ_B03855, EUGRSUZ_A02474 -> Mixed, incl. Zinc finger protein GIS3/ZFP5/ZFP6, and Zf-FLZ domain
EUGRSUZ_K01522, EUGRSUZ_E00328, A0A059CW07, EUGRSUZ_B03001, EUGRSUZ_B03855 -> Mixed, incl. FCS-Like Zinc finger 1/2/3, and Zinc finger protein GIS3/ZFP5/ZFP6
EUGRSUZ_K02567, EUGRSUZ_K03370, EUGRSUZ_H04658, EUGRSUZ_F01630, EUGRSUZ_F02505, EUGRSUZ_E01093, EUGRSUZ_D01710, EUGRSUZ_A02474 -> Mixed, incl. Probable zinc-ribbon domain, and FCS-Like Zinc finger 8/MARD1
EUGRSUZ_K02359, EUGRSUZ_J00796, EUGRSUZ_J00738, EUGRSUZ_H04398, EUGRSUZ_C01125 -> Mixed, incl. Rhodanese-like domain-containing protein STR4-like, and AtC3H46-like, RNA recognition motif
EUGRSUZ_K01368, EUGRSUZ_K02322, A0A059AA85, EUGRSUZ_H01190, EUGRSUZ_G00207, A0A059BF09, EUGRSUZ_F00581, EUGRSUZ_F01507, EUGRSUZ_F03110, EUGRSUZ_E00283, EUGRSUZ_E01747, EUGRSUZ_B01529, MLO-20 -> Mostly uncharacterized, incl. Nucleoplasmin-like domain, and Uncharacterised protein family UPF0114
A0A059AA85, A0A059BF09, EUGRSUZ_F03110, EUGRSUZ_E01747, EUGRSUZ_B01529 -> Mixed, incl. Nucleoplasmin-like domain, and Protein of unknown function DUF1005
EUGRSUZ_I01580, EUGRSUZ_H00186, EUGRSUZ_E01187, EUGRSUZ_D01908, EUGRSUZ_C01156 -> ISG15 antiviral mechanism, and Protein of unknown function (DUF677)
EUGRSUZ_K01368, EUGRSUZ_G00207, EUGRSUZ_F01507, EUGRSUZ_E00283, MLO-20 -> Mixed, incl. Uncharacterised protein family UPF0114, and Inactive poly [ADP-ribose] polymerase RCD1/SRO1-5
EUGRSUZ_L01457, EUGRSUZ_K02802, EUGRSUZ_K02698, A0A059A6B3, EUGRSUZ_J01105, EUGRSUZ_I01289, EUGRSUZ_H04038, EUGRSUZ_F01867, EUGRSUZ_D02594, A0A059CV76, EUGRSUZ_C04400, EUGRSUZ_B02946, EUGRSUZ_B03210, EUGRSUZ_A00400 -> Mixed, incl. G-box binding factor 1-like, bZIP domain, plant, and Ubiquitin-2 like Rad60 SUMO-like
EUGRSUZ_L01457, EUGRSUZ_K02802, EUGRSUZ_K02698, A0A059A6B3, EUGRSUZ_J01105, EUGRSUZ_F01867, A0A059CV76 -> Mixed, incl. Ubiquitin-2 like Rad60 SUMO-like, and Endoplasmic reticulum localization
EUGRSUZ_H04038, EUGRSUZ_C04400, EUGRSUZ_B02946, EUGRSUZ_B03210, EUGRSUZ_A00400 -> Mixed, incl. Negative regulation of protein dephosphorylation, and ANTH domain
A0A059BKN6, EUGRSUZ_F00947, EUGRSUZ_F00555, EUGRSUZ_F00888, EUGRSUZ_E01517 -> EF-hand domain pair, and Plant-type vacuole
EUGRSUZ_K00540, EUGRSUZ_K01062, EUGRSUZ_J02304, EUGRSUZ_I01832, EUGRSUZ_I02434, MLO-12, EUGRSUZ_H02626, EUGRSUZ_G00524, EUGRSUZ_F02615, MLO-17, EUGRSUZ_F04116, EUGRSUZ_E00938, EUGRSUZ_E01821, A0A059C9S5, EUGRSUZ_D02276, A0A059D0J8, EUGRSUZ_B03663, EUGRSUZ_A00988, EUGRSUZ_A00991, EUGRSUZ_A02435 -> Mixed, incl. QUIRKY-like, third C2 domain, and TLC domain-containing protein At5g14285-like
EUGRSUZ_K01062, EUGRSUZ_J02304, MLO-12, EUGRSUZ_H02626, EUGRSUZ_G00524, MLO-17, EUGRSUZ_F04116, EUGRSUZ_E00938, EUGRSUZ_D02276, A0A059D0J8, EUGRSUZ_B03663, EUGRSUZ_A02435 -> Mixed, incl. QUIRKY-like, third C2 domain, and TLC domain-containing protein At5g14285-like
EUGRSUZ_K01062, EUGRSUZ_J02304, EUGRSUZ_H02626, EUGRSUZ_F04116, EUGRSUZ_E00938, EUGRSUZ_A02435 -> Mixed, incl. TLC domain-containing protein At5g14285-like, and QUIRKY-like, third C2 domain
EUGRSUZ_K00540, EUGRSUZ_I02434, EUGRSUZ_F02615, EUGRSUZ_A00988, EUGRSUZ_A00991 -> Mixed, incl. Positive regulation of cell wall organization or biogenesis, and Homeodomain, ZF-HD class
EUGRSUZ_J01173, EUGRSUZ_G00948, EUGRSUZ_F02199, EUGRSUZ_E01201, EUGRSUZ_D00574, EUGRSUZ_D01853 -> Mixed, incl. SH3 domain, and Protein of unknown function DUF1005
EUGRSUZ_K00959, EUGRSUZ_K02292, EUGRSUZ_K03465, EUGRSUZ_H05074, EUGRSUZ_F00485, EUGRSUZ_F03602, EUGRSUZ_E01132, EUGRSUZ_E03849, EUGRSUZ_D02603, EUGRSUZ_C00880, EUGRSUZ_C03363, EUGRSUZ_C03573, EUGRSUZ_C04179, EUGRSUZ_B00105, EUGRSUZ_B02626, EUGRSUZ_A01014, EUGRSUZ_A01561, EUGRSUZ_A01903, EUGRSUZ_A02411 -> Mixed, incl. Nuclear migration along microfilament, and AT-hook motif nuclear-localized protein
EUGRSUZ_K00959, EUGRSUZ_K02292, EUGRSUZ_K03465, EUGRSUZ_H05074, EUGRSUZ_F03602, EUGRSUZ_E03849, EUGRSUZ_D02603, EUGRSUZ_C00880, EUGRSUZ_C04179, EUGRSUZ_B00105, EUGRSUZ_A01903, EUGRSUZ_A02411 -> Mostly uncharacterized, incl. Rubber elongation factor, and Nucleoporin Nup186/Nup192/Nup205
EUGRSUZ_K02292, EUGRSUZ_H05074, EUGRSUZ_C04179, EUGRSUZ_B00105, EUGRSUZ_A02411 -> Mixed, incl. Nucleoporin Nup186/Nup192/Nup205, and Early nodulin 93 ENOD93 protein
EUGRSUZ_F00485, EUGRSUZ_E01132, EUGRSUZ_C03363, EUGRSUZ_C03573, EUGRSUZ_B02626, EUGRSUZ_A01014, EUGRSUZ_A01561 -> Mixed, incl. Nuclear migration along microfilament, and Transcription factor RADIALIS-like
MLO-3, EUGRSUZ_F03093, EUGRSUZ_E00568, EUGRSUZ_C01011, MLO-21 -> Transcription factor IND-like, and Calmodulin-binding
EUGRSUZ_L02231, EUGRSUZ_L01816, EUGRSUZ_K00353, EUGRSUZ_K00146, EUGRSUZ_K03089, EUGRSUZ_J01387, EUGRSUZ_I01154, EUGRSUZ_I02295, EUGRSUZ_I02204, EUGRSUZ_H02952, EUGRSUZ_F00100, EUGRSUZ_F01813, EUGRSUZ_F02220, EUGRSUZ_E00486, EUGRSUZ_D01975, EUGRSUZ_B00226, EUGRSUZ_B00615, EUGRSUZ_B01421, A0A059D3Q9, EUGRSUZ_A01285, EUGRSUZ_A02876 -> Mixed, incl. AT-hook motif nuclear-localized protein, and Protein SPIRAL1-like
EUGRSUZ_L02231, EUGRSUZ_L01816, EUGRSUZ_K00353, EUGRSUZ_K00146, EUGRSUZ_I02295, EUGRSUZ_I02204, EUGRSUZ_H02952, EUGRSUZ_F00100, EUGRSUZ_F01813, EUGRSUZ_F02220, EUGRSUZ_E00486, EUGRSUZ_D01975, EUGRSUZ_B00615, A0A059D3Q9, EUGRSUZ_A01285, EUGRSUZ_A02876 -> Mixed, incl. AT-hook motif nuclear-localized protein, and Basic helix-loop-helix leucine zipper transcription factor
